Organism: Thermoanaerobacterium aotearoense SCUT27. Proteins placed by automatic annotation (unreviewed entries).

Sub-pathway: L-glutamate 5-semialdehyde from L-glutamate
Step 1 of 2: glutamate 5-kinase (EC 2.7.2.11). Genes: proB (V518_0561, W9EAX7)
  L-glutamate + ATP = L-glutamyl 5-phosphate + ADP [RHEA:14877]
Step 2 of 2: glutamate-5-semialdehyde dehydrogenase (EC 1.2.1.41). Genes: proA (V518_0562, W9EHQ5)
  L-glutamate 5-semialdehyde + phosphate + NADP(+) = L-glutamyl 5-phosphate + NADPH + H(+) [RHEA:19541]

Sub-pathway: L-proline from L-glutamate 5-semialdehyde
Step 1 of 1: pyrroline-5-carboxylate reductase (EC 1.5.1.2). Genes: proC (V518_0640, W9EB77)
  L-proline + NADP(+) = (S)-1-pyrroline-5-carboxylate + NADPH + 2 H(+) [RHEA:14109]
  L-proline + NAD(+) = (S)-1-pyrroline-5-carboxylate + NADH + 2 H(+) [RHEA:14105]

Pathway: L-proline biosynthesis (amino-acid biosynthesis) in Thermoanaerobacterium aotearoense SCUT27.
